One subsystem of KBase model GCF_001022135.1, a genome-scale metabolic model of Phytobacter ursingii: 11 reactions and 12 genes.
The model file names no subsystems; reactions are grouped by the subsystem or pathway that their identifiers have in BiGG, VMH, KEGG or MetaCyc, so a group may be only a fragment of its pathway.

reaction | equation | compartment | EC | gene rule | PMID
ATP:D-fructose-1-phosphate 6-phosphotransferase | ATP + D-fructose-1-phosphate <-> ADP + H+ + D-fructose-1,6-bisphosphate | cytosol | 2.7.1.56 | AB182_RS07380 | -
rxn02313 | NADPH + H+ + L-Sorbose 1P <-> NADP + Sorbitol 6-phosphate | cytosol | 1.1.1.- | AB182_RS23580 | -
D-sorbitol-6-phosphate:NAD 2-oxidoreductase | NAD + Sorbitol 6-phosphate <-> NADH + H+ + D-fructose-6-phosphate | cytosol | 1.1.1.140 | AB182_RS04890 and AB182_RS23555 | -
D-Fructose 1-phosphate D-glyceraldehyde-3-phosphate-lyase | D-fructose-1-phosphate <-> Glycerone-phosphate + D-Glyceraldehyde | cytosol | 4.1.2.13 | AB182_RS03725 | -
L-Rhamnulose-1-phosphate lactaldehyde-lyase | L-Rhamnulose 1-phosphate <-> Glycerone-phosphate + L-Lactaldehyde | cytosol | 4.1.2.19 | AB182_RS24715 | -
GDP-L-fucose:NADP+ 4-oxidoreductase (3,5-epimerizing) | NADP + GDP-L-fucose <-> NADPH + H+ + GDP-4-dehydro-D-rhamnose | cytosol | 1.1.1.271 | AB182_RS07835 | -
L-Rhamnose ketol-isomerase | L-Rhamnose <-> L-Rhamnulose | cytosol | 5.3.1.14 | AB182_RS24710 | -
ATP:L-rhamnulose 1-phosphotransferase | ATP + L-Rhamnulose <-> ADP + H+ + L-Rhamnulose 1-phosphate | cytosol | 2.7.1.5 | AB182_RS24705 | -
D-Mannose 6-phosphate 1,6-phosphomutase | D-mannose-6-phosphate <-> D-Mannose1-phosphate | cytosol | 5.4.2.8 | AB182_RS07855 | -
GDP:D-mannose-1-phosphate guanylyltransferase | GDP + D-Mannose1-phosphate <-> Phosphate + GDP-mannose | cytosol | 2.7.7.22 | AB182_RS07850 | -
GDP-mannose 4,6-hydro-lyase (GDP-4-dehydro-6-deoxy-D-mannose-forming) | GDP-mannose -> H2O + GDP-4-dehydro-D-rhamnose | cytosol | 4.2.1.47 | AB182_RS07830 | -

Genes: AB182_RS07830, AB182_RS07380, AB182_RS24705, AB182_RS04890, AB182_RS23555, AB182_RS23580, AB182_RS03725, AB182_RS07850, AB182_RS07835, AB182_RS24710, AB182_RS24715, AB182_RS07855

Subsystem: Fructose and mannose metabolism